Organism: Setaria italica
Source: MapMan bin assignment (PLAZA 5.0)

Genes assigned to this bin (4):
Seita.4G193700, Seita.6G166000, Seita.2G211600, Seita.1G064400

MapMan bin: Cell wall organisation > cutin and suberin > cuticular lipid formation > alkane-forming pathway > CER1-CER3 alkane-forming complex > aldehyde-generating component CER3
Identifier: 21.9.1.7.1.2
Parent bin: Cell wall organisation > cutin and suberin > cuticular lipid formation > alkane-forming pathway > CER1-CER3 alkane-forming complex
